Pathway: Lysine degradation - Monomorium pharaonis (pharaoh ant)
KEGG pathway mpha00310
Organism: Monomorium pharaonis (pharaoh ant) (Eukaryotes > Animals > Insects > Hymenoptera)
Projected from a reference pathway through KEGG orthologs, so not all of it need apply to this organism.
Class: Metabolism > Amino acid metabolism

Lysine degradation, lysine => saccharopine => acetoacetyl-CoA (module M00032, partly present)
(1) L-Lysine => N6-(L-1,3-Dicarboxypropyl)-L-lysine. N6-(L-1,3-Dicarboxypropyl)-L-lysine + NADP+ + H2O <=> L-Lysine + 2-Oxoglutarate + NADPH + H+ (R00716, EC 1.5.1.8). Catalysed by alpha-aminoadipic semialdehyde synthase: LKRSDH (105839608).
(2) N6-(L-1,3-Dicarboxypropyl)-L-lysine <=> L-2-Aminoadipate 6-semialdehyde. N6-(L-1,3-Dicarboxypropyl)-L-lysine + NAD+ + H2O <=> L-Glutamate + L-2-Aminoadipate 6-semialdehyde + NADH + H+ (R02313, EC 1.5.1.9). Catalysed by alpha-aminoadipic semialdehyde synthase: LKRSDH.
(3) L-2-Aminoadipate 6-semialdehyde => L-2-Aminoadipate. L-2-Aminoadipate 6-semialdehyde + NAD+ + H2O <=> L-2-Aminoadipate + NADH + H+ (R03102, EC 1.2.1.31). Catalysed by aldehyde dehydrogenase family 7 member A1: Aldh7A1 (105833498). Alternatively: L-2-Aminoadipate 6-semialdehyde + NADP+ + H2O <=> L-2-Aminoadipate + NADPH + H+ (R03103, EC 1.2.1.31). Catalysed by aldehyde dehydrogenase family 7 member A1: Aldh7A1.
(4) L-2-Aminoadipate <=> 2-Oxoadipate. L-2-Aminoadipate + 2-Oxoglutarate <=> 2-Oxoadipate + L-Glutamate (R01939, EC 2.6.1.39). Catalysed by kynurenine/2-aminoadipate aminotransferase: 105839941.
(5) 2-Oxoadipate + Enzyme N6-(lipoyl)lysine => [Dihydrolipoyllysine-residue succinyltransferase] S-glutaryldihydrolipoyllysine. 2-Oxoadipate + Enzyme N6-(lipoyl)lysine <=> [Dihydrolipoyllysine-residue succinyltransferase] S-glutaryldihydrolipoyllysine + CO2 (R01940, EC 1.2.4.-). Catalysed by 2-oxoadipate dehydrogenase E1 component: 105837687. Alternatively: 2-Oxoadipate + Thiamin diphosphate <=> 4-Carboxy-1-hydroxybutyryl-ThPP + CO2 (R13166, EC 1.2.4.-). Catalysed by 2-oxoadipate dehydrogenase E1 component: 105837687. Then: 4-Carboxy-1-hydroxybutyryl-ThPP + Enzyme N6-(lipoyl)lysine <=> [Dihydrolipoyllysine-residue succinyltransferase] S-glutaryldihydrolipoyllysine + Thiamin diphosphate (R13167, EC 1.2.4.-). Catalysed by 2-oxoadipate dehydrogenase E1 component: 105837687.
(6) [Dihydrolipoyllysine-residue succinyltransferase] S-glutaryldihydrolipoyllysine => Glutaryl-CoA. Glutaryl-CoA + Enzyme N6-(dihydrolipoyl)lysine <=> CoA + [Dihydrolipoyllysine-residue succinyltransferase] S-glutaryldihydrolipoyllysine (R02571, EC 2.3.1.61). Catalysed by 2-oxoglutarate dehydrogenase E2 component (dihydrolipoamide succinyltransferase): 105839600, 105840663.
  Alternative to steps 5-6: 2-Oxoadipate => Glutaryl-CoA. 2-Oxoadipate + CoA + NAD+ <=> Glutaryl-CoA + CO2 + NADH + H+ (R01933, EC 1.2.1.-). Catalysed by dihydrolipoyl dehydrogenase: 105833011; 2-oxoglutarate dehydrogenase E2 component (dihydrolipoamide succinyltransferase): 105839600, 105840663; 2-oxoadipate dehydrogenase E1 component: 105837687.
(7) New starting compound: Enzyme N6-(dihydrolipoyl)lysine => Enzyme N6-(lipoyl)lysine. Enzyme N6-(dihydrolipoyl)lysine + NAD+ <=> Enzyme N6-(lipoyl)lysine + NADH + H+ (R07618, EC 1.8.1.4). Catalysed by dihydrolipoyl dehydrogenase: 105833011.
(8) From the product of step 6: Glutaryl-CoA => Crotonoyl-CoA. Glutaryl-CoA + Electron-transferring flavoprotein <=> Crotonoyl-CoA + Reduced electron-transferring flavoprotein + CO2 (R02488, EC 1.3.8.6). Catalysed by glutaryl-CoA dehydrogenase: 105837764, 118645570.
(9) Crotonoyl-CoA => (S)-3-Hydroxybutanoyl-CoA. (S)-3-Hydroxybutanoyl-CoA <=> Crotonoyl-CoA + H2O (R03026, EC 4.2.1.17). Catalysed by enoyl-CoA hydratase: Echs1 (105834505); enoyl-CoA hydratase / long-chain 3-hydroxyacyl-CoA dehydrogenase: Mtpalpha (105837947).
(10) (S)-3-Hydroxybutanoyl-CoA <=> Acetoacetyl-CoA. Reaction R01975. No gene is listed for this step.

Further reactions
  Acetoacetyl-CoA => Acetyl-CoA. 2 Acetyl-CoA <=> CoA + Acetoacetyl-CoA (R00238, EC 2.3.1.9). Catalysed by acetyl-CoA C-acetyltransferase: Acat2 (105833300), Acat1 (105840362).
  Protein lysine => Procollagen 5-hydroxy-L-lysine. Protein lysine + 2-Oxoglutarate + Oxygen <=> Procollagen 5-hydroxy-L-lysine + Succinate + CO2 (R03376, EC 1.14.11.4). Catalysed by procollagen-lysine,2-oxoglutarate 5-dioxygenase, invertebrate: Plod (105833984).
  L-Hydroxylysine => 5-Phosphooxy-L-lysine. GTP + L-Hydroxylysine <=> GDP + 5-Phosphooxy-L-lysine (R03378, EC 2.7.1.81). Catalysed by hydroxylysine kinase: 105829599.
  Protein lysine => Protein N6-methyl-L-lysine. Protein lysine + S-Adenosyl-L-methionine <=> Protein N6-methyl-L-lysine + S-Adenosyl-L-homocysteine (R03875, EC 2.1.1.354, 2.1.1.355, 2.1.1.356, 2.1.1.357, 2.1.1.359, 2.1.1.360, 2.1.1.361, 2.1.1.367, 2.1.1.60). Catalysed by [histone H3]-lysine9 N-methyltransferase (ecotropic virus integration site 1 protein): 105836708; [histone H3]-lysine4 N-trimethyltransferase ASH1L: ash1 (105836216); [histone H3]-lysine4 N-trimethyltransferase MLL3: 105830780; [histone H3]-lysine4 N-trimethyltransferase MLL5: upSET (105839571); [histone H3]-lysine9 N-trimethyltransferase EHMT: G9a (105833682); [histone H3]-lysine4 N-trimethyltransferase SETD1: Set1 (105840442); [histone H3]-lysine36 N-trimethyltransferase: 105837114, 118648318; [histone H3]-lysine4/36 N-trimethyltransferase SMYD: 105830669, 105830671, 105830681; [histone H3]-lysine79 N-trimethyltransferase: gpp (105837416); [histone H4]-lysine20 N-methyltransferase SETD8: Set8 (105838593); [histone H3]-lysine27 N-trimethyltransferase EZH2: E(z) (105835069); [histone H3]-lysine36 N-dimethyltransferase SETMAR: 105829261, 105836795; calmodulin-lysine N-methyltransferase: 105834221.
  Protein N6-methyl-L-lysine => Protein N6,N6-dimethyl-L-lysine. S-Adenosyl-L-methionine + Protein N6-methyl-L-lysine <=> S-Adenosyl-L-homocysteine + Protein N6,N6-dimethyl-L-lysine (R04866, EC 2.1.1.354, 2.1.1.355, 2.1.1.356, 2.1.1.357, 2.1.1.359, 2.1.1.360, 2.1.1.362, 2.1.1.60). Catalysed by [histone H3]-lysine4 N-trimethyltransferase ASH1L: ash1; [histone H3]-lysine4 N-trimethyltransferase MLL3: 105830780; [histone H3]-lysine4 N-trimethyltransferase MLL5: upSET; [histone H3]-lysine9 N-trimethyltransferase EHMT: G9a; [histone H3]-lysine4 N-trimethyltransferase SETD1: Set1; [histone H3]-lysine36 N-trimethyltransferase: 105837114, 118648318; [histone H3]-lysine4/36 N-trimethyltransferase SMYD: 105830669, 105830671, 105830681; [histone H3]-lysine79 N-trimethyltransferase: gpp; [histone H4]-N-methyl-L-lysine20 N-methyltransferase: Hmt4-20 (105830481); [histone H3]-lysine27 N-trimethyltransferase EZH2: E(z); [histone H3]-lysine36 N-dimethyltransferase SETMAR: 105829261, 105836795; calmodulin-lysine N-methyltransferase: 105834221.
  Protein N6,N6-dimethyl-L-lysine => Protein N6,N6,N6-trimethyl-L-lysine. S-Adenosyl-L-methionine + Protein N6,N6-dimethyl-L-lysine <=> S-Adenosyl-L-homocysteine + Protein N6,N6,N6-trimethyl-L-lysine (R04867, EC 2.1.1.354, 2.1.1.355, 2.1.1.356, 2.1.1.359, 2.1.1.360, 2.1.1.366, 2.1.1.60). Catalysed by [histone H3]-lysine4 N-trimethyltransferase ASH1L: ash1; [histone H3]-lysine4 N-trimethyltransferase MLL3: 105830780; [histone H3]-lysine4 N-trimethyltransferase MLL5: upSET; [histone H3]-lysine9 N-trimethyltransferase EHMT: G9a; [histone H3]-N6,N6-dimethyl-lysine9 N-methyltransferase: egg (105833491); [histone H3]-lysine4 N-trimethyltransferase SETD1: Set1; [histone H3]-lysine36 N-trimethyltransferase: 105837114, 118648318; [histone H3]-lysine4/36 N-trimethyltransferase SMYD: 105830669, 105830671, 105830681; [histone H3]-lysine79 N-trimethyltransferase: gpp; [histone H3]-lysine27 N-trimethyltransferase EZH2: E(z); calmodulin-lysine N-methyltransferase: 105834221.
  4-Trimethylammoniobutanal => 4-Trimethylammoniobutanoate. 4-Trimethylammoniobutanal + NAD+ + H2O <=> 4-Trimethylammoniobutanoate + NADH + H+ (R03283, EC 1.2.1.3). Catalysed by aldehyde dehydrogenase (NAD+): 105837342, Aldh (105839745); aldehyde dehydrogenase family 7 member A1: Aldh7A1.
